serine racemization

Organism: Camptotheca acuminata
Source: CacuminataCyc enzyme list, placed on PMN pathways by enzyme name (computationally predicted pathway/genome database)

Reaction steps:
1. L-serine <=> D-serine (EC 5.1.1.10, 5.1.1.18; 5.1.1.18-RXN)
   enzyme: serine racemase, encoded by CACGENE23153

Genes (1): CACGENE23153

Identifier: PWY-8140
Pathway class: Other Amino Acid Biosynthesis
Evidence in the reference record: experimental
